Lipoprotein biosynthesis (signal peptide cleavage) in Methyloversatilis universalis FAM5

Class: Protein modification. Proteins placed by automatic annotation (unreviewed entries).

Other members. Genes: lspA (METUNv1_00178, F5R7G3), lspA (METUNv1_03111, F5RFM7)
